One subsystem of EMBL GEMs Herbiconiux solani NBRC 106740, a genome-scale metabolic model of Herbiconiux solani NBRC 106740: 11 reactions and 11 genes.
The model file names no subsystems; reactions are grouped by the subsystem or pathway that their identifiers have in BiGG, VMH, KEGG or MetaCyc, so a group may be only a fragment of its pathway.

1. Allantoate amidinohydrolase  reversible, EC 3.5.3.4
   Allantoate + H2O ⇌ (-)-Ureidoglycolate + Urea  (cytosol)

2. Phosphoribosylpyrophosphate synthetase, EC 2.7.6.1
   ATP + Alpha-D-Ribose 5-phosphate ⇌ AMP + H+ + 5-Phospho-alpha-D-ribose 1-diphosphate  (cytosol)
   Genes: WP_066042571.1

3. ATP phosphoribosyltransferase, EC 2.4.2.17
   ATP + 5-Phospho-alpha-D-ribose 1-diphosphate → Diphosphate + 1-(5-Phosphoribosyl)-ATP  (cytosol)
   Genes: WP_066038748.1

4. Phosphoribosyl-ATP pyrophosphatase, EC 3.6.1.31
   H2O + 1-(5-Phosphoribosyl)-ATP → H+ + Diphosphate + 1-(5-Phosphoribosyl)-AMP  (cytosol)
   Genes: WP_066038747.1 or WP_066038750.1

5. Phosphoribosyl-AMP cyclohydrolase, EC 3.5.4.19
   H2O + 1-(5-Phosphoribosyl)-AMP → 1-(5-Phosphoribosyl)-5-[(5-phosphoribosylamino)methylideneamino]imidazole-4-carboxamide  (cytosol)
   Genes: WP_066038750.1

6. 1-(5-phosphoribosyl)-5-[(5-phosphoribosylamino)methylideneamino)imidazole-4-carboxamide isomerase, EC 5.3.1.16
   1-(5-Phosphoribosyl)-5-[(5-phosphoribosylamino)methylideneamino]imidazole-4-carboxamide ⇌ 5-[(5-phospho-1-deoxyribulos-1-ylamino)methylideneamino]-1-(5-phosphoribosyl)imidazole-4-carboxamide  (cytosol)
   Genes: WP_066042942.1

7. Imidazole-glycerol-3-phosphate synthase, EC 4.1.3.-
   L-Glutamine + 5-[(5-phospho-1-deoxyribulos-1-ylamino)methylideneamino]-1-(5-phosphoribosyl)imidazole-4-carboxamide → 5-Amino-1-(5-Phospho-D-ribosyl)imidazole-4-carboxamide + D-erythro-1-(Imidazol-4-yl)glycerol 3-phosphate + L-Glutamate + H+  (cytosol)
   Genes: WP_066038749.1

8. Imidazoleglycerol-phosphate dehydratase, EC 4.2.1.19
   D-erythro-1-(Imidazol-4-yl)glycerol 3-phosphate → H2O + 3-(Imidazol-4-yl)-2-oxopropyl phosphate  (cytosol)
   Genes: WP_066042940.1

9. Histidinol-phosphate transaminase, EC 2.6.1.9
   L-Glutamate + 3-(Imidazol-4-yl)-2-oxopropyl phosphate → 2-Oxoglutarate + L-Histidinol phosphate  (cytosol)
   Genes: WP_066042939.1 or WP_084361421.1

10. Histidinol-phosphatase, EC 3.1.3.15
   H2O + L-Histidinol phosphate → L-Histidinol + Phosphate  (cytosol)
   Genes: WP_066040221.1

11. Histidinol dehydrogenase, EC 1.1.1.23
   H2O + L-Histidinol + 2 NAD+ → 3 H+ + L-Histidine + 2 NADH  (cytosol)
   Genes: WP_066038932.1

Genes: WP_066038748.1, WP_066038932.1, WP_066040221.1, WP_066042939.1, WP_084361421.1, WP_066038749.1, WP_066042940.1, WP_066038750.1, WP_066038747.1, WP_066042942.1, WP_066042571.1

Subsystem: Histidine metabolism